Styrene degradation - Klebsiella planticola
KEGG pathway rpln00643
Organism: Klebsiella planticola (Prokaryotes > Bacteria > Enterobacteria > Klebsiella)
Derived from the reference map by orthology, which does not show that the pathway is active here.
Class: Metabolism > Xenobiotics biodegradation and metabolism

Reactions:
  Lactoyl-CoA => (S)-Lactate. Lactoyl-CoA + Acetate <=> (S)-Lactate + Acetyl-CoA (R05508, EC 2.8.3.1). Catalysed by propionate CoA-transferase: B1209_08600.
  Acrylamide => Acrylic acid. Acrylic acid + Ammonia <=> Acrylamide + H2O (R05551, EC 3.5.1.4). Catalysed by amidase: B1209_04455, B1209_19930, B1209_24140.
  2-Phenylacetamide => Phenylacetic acid. 2-Phenylacetamide + H2O <=> Phenylacetic acid + Ammonia (R02540, EC 3.5.1.4). Catalysed by amidase: B1209_04455, B1209_19930, B1209_24140.
